MapMan bin: Vesicle trafficking > exocytic trafficking > Exocyst complex > component SEC3
Species: Setaria viridis
Database: MapMan bin assignment (PLAZA 5.0)
Identifier: 22.5.1.2
Parent bin: Vesicle trafficking > exocytic trafficking > Exocyst complex

Genes assigned to this bin (2):
- LOC117838178 (exocyst complex component SEC3A)
- LOC117866951 (exocyst complex component SEC3A)
